Proteasomal Pup-dependent pathway in Mycobacterium engbaekii

Class: Protein degradation. Proteins placed by automatic annotation (unreviewed entries).

Other members. Genes: pafA (AWC02_18830, A0A1X1T7A3), pup (AWC02_18350, A0A1X1T8N2), AWC02_18345 (A0A1X1T8N4), prcA (AWC02_18360, A0A1X1T8Q5), prcB (AWC02_18355, A0A1X1T8V4)
